Riboflavin biosynthesis in Halalkalibacillus sediminis

Class: Cofactor biosynthesis. Proteins placed by automatic annotation (unreviewed entries).

Sub-pathway: 2-hydroxy-3-oxobutyl phosphate from D-ribulose 5-phosphate
Step 1 of 1: 3,4-dihydroxy-2-butanone-4-phosphate synthase (EC 4.1.99.12); GTP cyclohydrolase II (EC 3.5.4.25). Genes: ribBA (CEY16_09400, A0A2I0QVJ3)
  D-ribulose 5-phosphate = (2S)-2-hydroxy-3-oxobutyl phosphate + formate + H(+) [RHEA:18457]
  GTP + 4 H2O = 2,5-diamino-6-hydroxy-4-(5-phosphoribosylamino)-pyrimidine + formate + 2 phosphate + 3 H(+) [RHEA:23704]

Sub-pathway: 5-amino-6-(D-ribitylamino)uracil from GTP
Step 2 of 4: diaminohydroxyphosphoribosylaminopyrimidine deaminase (EC 3.5.4.26); 5-amino-6-(5-phosphoribosylamino)uracil reductase (EC 1.1.1.193). Genes: ribD (CEY16_09390, A0A2I0QV21)
  2,5-diamino-6-hydroxy-4-(5-phosphoribosylamino)-pyrimidine + H2O + H(+) = 5-amino-6-(5-phospho-D-ribosylamino)uracil + NH4(+) [RHEA:21868]
  5-amino-6-(5-phospho-D-ribitylamino)uracil + NADP(+) = 5-amino-6-(5-phospho-D-ribosylamino)uracil + NADPH + H(+) [RHEA:17845]

Sub-pathway: riboflavin from 2-hydroxy-3-oxobutyl phosphate and 5-amino-6-(D-ribitylamino)uracil
Step 1 of 2: 6,7-dimethyl-8-ribityllumazine synthase (EC 2.5.1.78). Genes: ribH (CEY16_09405, A0A2I0QUV0)
  (2S)-2-hydroxy-3-oxobutyl phosphate + 5-amino-6-(D-ribitylamino)uracil = 6,7-dimethyl-8-(1-D-ribityl)lumazine + phosphate + 2 H2O + H(+) [RHEA:26152]
